Pathway: Vancomycin resistance - Flavobacterium anhuiense
KEGG pathway fjg01502
Organism: Flavobacterium anhuiense (Prokaryotes > Bacteria > Bacteroidota > Flavobacterium)
Genes are placed on KEGG's reference pathway by orthology. The organism may not use every step.
Class: Human Diseases > Drug resistance: antimicrobial

Vancomycin (VCM) is a glycopeptide antibiotic agent that inhibits the synthesis of peptidolgycan in the production of bacterial cell walls. It is active in most Gram-positive bacteria and acts by binding to the D-Ala-D-Ala C-terminus of pentapeptide, thus blocking the addition of subunits to the peptidoglycan backbone. The resistance to VCM was first described among enterococci in the late 1980s in Europe. Subsequently, vancomycin-resistant enteococci (VRE) have been observed in many countries. The genes encoding resistance are carried on plasmids that can tranfer themselves from cell to cell and on tranponsons that can jump from plamids to the chromosome. Up to now, at least six resistance operon types are characterized, namely VanA, VanB, VanC, VanD, VanE and VanG. The VanA and VanB operons are detected on plasmids or in the chromosome, whereas the rest are found in the chromosome. In addition, Streptomyces, which is non-pathogenic, non-glycopeptide-producing actinomycete, also shows high-level resistance to VCM. In Streptomyces, novel genes (vanK and vanJ) are characterized with no counterparts found in the resistance clusters of pathogenic bacteria. The expression of vancomycin resistance pathway is induced by the VanS-VanR two component system, and D-Ala-D-Lac or D-Ala-D-Ser dipsipeptides are formed in place of D-Ala-D-Ala dipeptide. Thus, VCM cannot bind to pentadepsipeptide[D-Lac] or pentadepsipeptide[D-Ser]. The D-Ala-D-Lac variation shows high levels of resistance to VCM, especially in VanA type, wheras the D-Ala-D-Ser variation shows low levels of resistance. The modified pepidoglycan can interact with cross-linking enzymes (PBPs), thus cell wall is successfully formed.

[Genes]
* ddpX (BB050_02989): D-alanyl-D-alanine dipeptidase [K08641; EC 3.4.13.22]
* ddl (BB050_00031): D-alanine--D-alanine ligase [K01921; EC 6.3.2.4]
* alr (BB050_01305): Alanine racemase [K01798; EC 5.1.1.1, 6.3.2.10]
* murF (BB050_01058): UDP-N-acetylmuramoyl-tripeptide--D-alanyl-D-alanine ligase [K01929; EC 6.3.2.10]
* mraY (BB050_00810): Phospho-N-acetylmuramoyl-pentapeptide-transferase [K01000; EC 2.7.8.13]
* murG_1 (BB050_00806): UDP-N-acetylglucosamine--N-acetylmuramyl-(pentapeptide) pyrophosphoryl-undecaprenol N-acetylglucosamine transferase [K02563; EC 2.4.1.227]
